XMP biosynthesis via de novo pathway in Sedimenticola selenatireducens

Class: Purine metabolism. Proteins placed by automatic annotation (unreviewed entries).

Sub-pathway: XMP from IMP
Step 1 of 1: IMP dehydrogenase (EC 1.1.1.205). Genes: guaB (FHP88_14315, A0A558DKF5)
  IMP + NAD(+) + H2O = XMP + NADH + H(+) [RHEA:11708]
